Organism: Charadrius vociferus. Proteins placed by automatic annotation (unreviewed entries).

Member: thymidylate synthase (EC 2.1.1.45). Genes: N301_10805 (A0A0A0AKM2)
  dUMP + (6R)-5,10-methylene-5,6,7,8-tetrahydrofolate = 7,8-dihydrofolate + dTMP [RHEA:12104]

Pathway: dTTP biosynthesis (pyrimidine metabolism) in Charadrius vociferus.
